Exchange and demand reactions in Streptomyces davawensis JCM 4913
Subsystem of EMBL GEMs Streptomyces davawensis JCM 4913, a genome-scale metabolic model of Streptomyces davawensis JCM 4913. It holds 223 reactions.

Boundary reactions, extracellular space, both ways: (S)-Propane-1,2-diol; D-Glucose; H2O; 2',3'-Cyclic AMP; 2',3'-Cyclic CMP; 2',3'-Cyclic GMP; 2',3'-Cyclic UMP; 2-Dehydro-D-gluconate; H+; 2 Hydroxymethyl phenol; 2-Phosphoglycolate; L-Leucine; 3'-AMP; 3'-cmp; 3'-GMP; L-alanine-D-glutamate-meso-2,6-diaminoheptanedioate; 3'-UMP; 4-Hydroxybenzaldehyde; 4-Hydroxybenzoate; L-Alanine; Chloride; L-alanine-D-glutamate-meso-2,6-diaminoheptanedioate-D-alanine; Dextrin; Starch; L-Arabinose; L Arabinitol; 4-Aminobutanoate; Acetaldehyde; Acetate; Choline; Phosphate; Acetyl-cystine-bimane; Adenosine; Inosine; Ammonium; Adenine; Acetamide; L-Malate; D-Alanyl-D-alanine; L-Asparagine; D-Alanine; L-Glutamine; Glycine; L-Threonine; L-Arginine; Allantoin; AMP; Cys-Gly; Maltose; N-Acetyl-D-glucosamine(anhydrous)N-Acetylmuramic acid; D Arabinose; Fe3+; Arbutin; L-Lysine; Ornithine; Arsenite; Arsenate; Potassium; L-Proline; Beta-Alanine; Cellobiose; Methanol; Bimane; Butanesulfonate; Butanesulfonate; Butyrate (n-C4:0); Benzyl alcohol; Benzoate; Calcium; Cellulose (n=4 repeating units); Choline sulfate; Citrate; Magnesium; Mn2+; Co2+; Zinc; Succinate; Formate; Oxalate; CMP; CO2; L-Carnitine; Cytosine; Cu2+; O2; L-Glutamate; Deoxyadenosine; DAMP; Decanoate (n-C10:0); DCMP; Deoxycytidine; Dodecanoate (n-C12:0); 2-Dehydro-3-deoxy-D-gluconate; DGMP; Deoxyguanosine; D-Lactate; Dimethyl sulfide; Dimethyl sulfoxide; Deoxyribose; D-Serine; DTMP; Celluose (n=500 repeating units, beta-1,4 glc); D-Galacturonate; Octadecenoate (n-C18:1); Tetradecanoate (n-C14:0); Ethanolamine; Ethanesulfonate; Ethanesulfonate; Ethanol; H2; Fe2+; Enterochelin; D-Fructose; Fumarate; D-Galactose; Reduced glutathione; D-Glucarate; D-Glucuronate; Beta-1,3/1,4-glucan (Barley, n=1500, Glc beta1->3,4 Glc); Beta-1,3/1,4-glucan (Barley, n=6, Glc beta1->3,4 Glc); Beta-1,3/1,4-glucan (Barley, n=4, Glc beta1->3,4 Glc); Glycerol 3-phosphate; D-Glyceraldehyde; Glycine betaine; Glycolate; Glycerol; GMP; Guanosine; Guanine; Hydrogen sulfide; 3-hydroxycinnamic acid; Protoheme; Hexanesulfonate; L-Histidine; 4-Hydroxyphenylacetate; 3-(3-hydroxy-phenyl)propionate; Hydroquinone; Hypoxanthine; Taurine; Isobutyrate; Isocitrate; L-Isoleucine; IMP; Myo-Inositol; Isethionic acid; Isethionate; Alpha L Arabinan; Lactose; L-Cysteate; L-Lactate.

Boundary reactions, extracellular space, both ways: Laminaribiose; Laminarin (n=30 repeat units, beta -1,3 glc); Maltoheptaose; Mannotetraose; Two linked disacharide pentapeptide murein units (uncrosslinked, middle of chain); Two disacharide linked murein units, pentapeptide crosslinked tetrapeptide (A2pm->D-ala) (middle of chain); Two disacharide linked murein units, pentapeptide corsslinked tripeptide (A2pm->A2pm) (middle of chain); Three linked disacharide pentapeptide murein units (uncrosslinked, middle of chain); Three disacharide linked murein units (pentapeptide crosslinked tetrapeptide (A2pm->D-ala) tetrapeptide corsslinked tetrapeptide (A2pm->D-ala)) (middle of chain); Two disacharide linked murein units, tetrapeptide corsslinked tetrapeptide (A2pm->D-ala) (middle of chain); Three disacharide linked murein units (tetrapeptide crosslinked tetrapeptide (A2pm->D-ala) & tetrapeptide corsslinked tetrapeptide (A2pm->D-ala)) (middle of chain); Two linked disacharide pentapeptide and tetrapeptide murein units (uncrosslinked, middle of chain); Two linked disacharide tetrapeptide murein units (uncrosslinked, middle of chain); Two linked disacharide tetrapeptide and tripeptide murein units (uncrosslinked, middle of chain); Two linked disacharide pentapeptide and tripeptide murein units (uncrosslinked, middle of chain); L-Methionine; Molybdate; Undecaprenyl-diphospho-N-acetylmuramoyl-(N-acetylglucosamine)-L-ala-D-glu-meso-2,6-diaminopimeloyl-D-ala-D-ala; Undecaprenyl diphosphate; Methanesulfonate; Nitrous oxide; NMN; Nitrite; UMP; Nitrate; Nitric oxide; Uridine; Undecaprenyl diphosphate galactose-rhamnose-mannose-abequose-acetyl; Octanoate (n-C8:0); Phenylacetic acid; Phthiocerol dimycocerosate A (Mtb); (R)-Pantothenate; Propionate (n-C3:0); L-Prolinylglycine; Putrescine; Pyruvate; Sulfate; Urate; L-Valine; Raffinose; Spermidine; Urea; D-Ribose; L-Rhamnose; Salmochelin-S4; Salicin; D-Sorbitol; Shikimate; Sulfite; Sulfur; Sucrose; Sulfoacetate; Sulfoacetate; D-tartrate; Toluene; Trehalose; Thiosulfate; Uracil; Vanillate; Xanthine; Xanthosine 5'-phosphate; Xanthosine; Xylan (12 backbone units, 3 glcur side chain); Xylan (4 backbone units, 1 glcur side chain); Xylan (8 backbone units, 2 glcur side chain); Xylotriose; D-Xylose; Xylobiose.

Boundary reactions, cytosol, leaves the system: 2-Octaprenyl-6-hydroxyphenol; 4-Hydroxy-benzyl alcohol; 5'-deoxyribose; Bis-molybdopterin guanine dinucleotide; Siroheme.